Methane metabolism - Methylobacter arcticus
KEGG pathway maac00680
Organism: Methylobacter arcticus (Prokaryotes > Bacteria > other Gammaproteobacteria > Methylobacter)
The steps and any description are KEGG's general ones. This genome's genes are matched to them by orthology.
Only part of this genome's gene assignments is listed here.
Class: Metabolism > Energy metabolism

Reactions
  Formylmethanofuran => 5-Formyl-5,6,7,8-tetrahydromethanopterin. Formylmethanofuran + 5,6,7,8-Tetrahydromethanopterin <=> Methanofuran + 5-Formyl-5,6,7,8-tetrahydromethanopterin (R03390, EC 2.3.1.101). Catalysed by formylmethanofuran--tetrahydromethanopterin N-formyltransferase: fhcD (ABXJ76_13555).
  Acetate <=> Acetyl-CoA. ATP + Acetate + CoA <=> AMP + Diphosphate + Acetyl-CoA (R00235, EC 6.2.1.1). Catalysed by acetyl-CoA synthetase: acs (ABXJ76_03895).
  D-Ribulose 5-phosphate + Formaldehyde <=> D-arabino-Hex-3-ulose 6-phosphate (R05338, EC 4.1.2.43). Catalysed by 3-hexulose-6-phosphate synthase: hxlA (ABXJ76_02520).
